MapMan bin: Multi-process regulation > phosphatidylinositol and inositol phosphate system
Species: Salvia bowleyana
Database: MapMan bin assignment (PLAZA 5.0)
Identifier: 27.5
Parent bin: Multi-process regulation
Child terms with annotated genes: Multi-process regulation > phosphatidylinositol and inositol phosphate system > biosynthesis (41); Multi-process regulation > phosphatidylinositol and inositol phosphate system > degradation (32)

Multi-process regulation > phosphatidylinositol and inositol phosphate system > biosynthesis (41):
SalBow1G0032, SalBow1G1796, SalBow1G4356, SalBow1G6919, SalBow1G8031, SalBow2G0174, SalBow2G1274, SalBow2G1759, SalBow2G3384, SalBow3G0649, SalBow3G0778, SalBow3G1772, SalBow3G2361, SalBow3G4596, SalBow4G0557, SalBow4G3248, SalBow5G0156, SalBow5G1898, SalBow5G4593, SalBow5G5214, SalBow6G0379, SalBow6G1231, SalBow6G1911, SalBow6G2407, SalBow6G2772,
SalBow6G3143, SalBow6G4648, SalBow6G4859, SalBow6G5157, SalBow6G5863, SalBow7G0243, SalBow7G0662, SalBow7G0879, SalBow7G0888, SalBow7G2868, SalBow7G4048, SalBow7G4712, SalBow7G4833, SalBow8G4047, SalBow8G4244, SalBow8G4947

Multi-process regulation > phosphatidylinositol and inositol phosphate system > degradation (32):
- SalBow1G0648
- SalBow1G2171
- SalBow1G3229
- SalBow1G4172
- SalBow1G4521
- SalBow1G6497
- SalBow2G0597
- SalBow2G3347
- SalBow3G1621
- SalBow3G3516
- SalBow3G4186
- SalBow4G0393
- SalBow4G0500
- SalBow4G2394
- SalBow5G0316
- SalBow5G3849
- SalBow5G4887
- SalBow6G0456
- SalBow6G1071
- SalBow6G1779
- SalBow6G2123
- SalBow6G2529
- SalBow6G3250
- SalBow6G3464
- SalBow6G3541
- SalBow6G5381
- SalBow6G5470
- SalBow6G6592
- SalBow7G3463
- SalBow8G0659
- SalBow8G2261
- SalBow8G4975
